NAD Metabolism in Paludisphaera borealis PX4
Subsystem of EMBL GEMs Paludisphaera borealis PX4, a genome-scale metabolic model of Paludisphaera borealis PX4. It holds 5 reactions and 4 genes.
The model file names no subsystems; reactions are grouped by the subsystem or pathway that their identifiers have in BiGG, VMH, KEGG or MetaCyc, so a group may be only a fragment of its pathway.

1. Nicotinate-mononucleotide adenylyltransferase, EC 6.3.5.1
   ATP + Deamino-NAD+ + L-Glutamine + H2O -> AMP + L-Glutamate + H+ + NAD+ + Diphosphate  (cytosol)
   Genes: WP_076347809.1

2. Nicotinamide ribonucleotide phosphohydrolase, EC 3.1.3.5
   H2O + NMN -> Phosphate + N Ribosylnicotinamide C11H15N2O5  (cytosol)
   Genes: WP_076349429.1

3. Purine nucleoside phosphorylase, EC 2.4.2.1
   Phosphate + N Ribosylnicotinamide C11H15N2O5 <-> H+ + Nicotinamide + Alpha-D-Ribose 1-phosphate  (cytosol)
   Genes: WP_076346429.1 or WP_076349324.1

4. Nucleotide phosphatase, EC 2.4.2.1
   H+ + Nicotinate + Alpha-D-Ribose 1-phosphate -> Phosphate + Nicotinate D-ribonucleoside  (cytosol)
   Genes: WP_076346429.1

5. Nicotinate D-ribonucleotide synthase (ATP), EC 2.7.1.173
   ATP + Nicotinate D-ribonucleoside -> ADP + H+ + Nicotinate D-ribonucleotide  (cytosol)
   Genes: WP_076349429.1